One subsystem of EMBL GEMs Hydrogenophaga taeniospiralis NBRC 102512, a genome-scale metabolic model of Hydrogenophaga taeniospiralis NBRC 102512: 3 reactions and 4 genes.
The model file names no subsystems; reactions are grouped by the subsystem or pathway that their identifiers have in BiGG, VMH, KEGG or MetaCyc, so a group may be only a fragment of its pathway.

reaction | equation | compartment | EC | gene rule | PMID
Dehydrogluconokinase | ATP + 2 H+ + 2-Dehydro-D-gluconate => ADP + 6-Phospho-2-dehydro-D-gluconate | cytosol | 2.7.1.13 | WP_068172334.1 | -
Phosphogluconate 2 dehydrogenase | Nicotinamide adenine dinucleotide phosphate - reduced + 6-Phospho-2-dehydro-D-gluconate <=> 6-Phospho-D-gluconate + 2 H+ + Nicotinamide adenine dinucleotide phosphate | cytosol | 1.1.1.43 | WP_068174208.1 | -
GADktpp | Flavin adenine dinucleotide oxidized [cytosol] + D-Gluconate [periplasm] <=> Flavin adenine dinucleotide reduced [cytosol] + 2-Dehydro-D-gluconate [periplasm] | several | 1.1.99.3 | WP_068169475.1 and WP_084235872.1 | -

Subsystem: Glycolysis